Cellular respiration > glycolysis > cytosolic glycolysis > triose-phosphate isomerase
Eucalyptus grandis, MapMan bin assignment (PLAZA 5.0)

Identifier: 2.1.1.3
Parent bin: Cellular respiration > glycolysis > cytosolic glycolysis

Genes assigned to this bin (2):
- LOC104420884 (triosephosphate isomerase, cytosolic)
- LOC104422491 (triosephosphate isomerase, cytosolic)
